Entner-Doudoroff pathway in Chania multitudinisentens RB-25

Genome GCF_000520015.2 (Gammaproteobacteria); 1 of 1 orthologous groups present.

- Eda, 2-keto-3-deoxy-6-phosphogluconate aldolase (COG0800; EC 4.1.2.14): Z042_RS14990 (WP_024910873.1, 213 aa), Z042_RS24155 (WP_024912165.1, 215 aa)
